Acetyl-CoA biosynthesis in Acinetobacter dispersus

Class: Metabolic intermediate biosynthesis. Proteins placed by automatic annotation (unreviewed entries).

Sub-pathway: acetyl-CoA from acetate
Step 1 of 2: acetate kinase (EC 2.7.2.1). Genes: ackA (F904_00705, N9MXY5)
  acetate + ATP = acetyl phosphate + ADP [RHEA:11352]
Step 2 of 2: phosphate acetyltransferase (EC 2.3.1.8). Genes: F904_00706 (N9MN37)
  acetyl-CoA + phosphate = acetyl phosphate + CoA [RHEA:19521]
